beta-Lactam resistance - Elusimicrobium posterum
KEGG pathway epm01501
Organism: Elusimicrobium posterum (Prokaryotes > Bacteria > Elusimicrobiota > Elusimicrobium)
Derived from the reference map by orthology, which does not show that the pathway is active here.
Only part of this genome's gene assignments is listed here.
Class: Human Diseases > Drug resistance: antimicrobial

The beta-lactam antibiotics are the most widely used group of antibiotics, which exert their effect by interfering with the structural crosslinking of peptidoglycans in bacterial cell walls. Over the past decades, a rapid increase in the number of beta-lactam-resistant clinical isolates is observed. Bacterial resistance to beta-lactam antibiotics can be achieved by any of the following strategies: producing inactivating enzymes called beta-lactamases, altering the beta-lactam targets of penicillin-binding proteins (PBPs), reducing transport of beta-lactams into the periplasmic space via changes in porins, and using the mechanisms for exclusion of beta-lactams by way of efflux pumps. Resistance may result from intrinsic properties of organisms, through gene mutations, and through plasmid- and transposon-specified genes.

## Interactions and regulation (reference wiring, genes placed by orthology)
- Key: -> activation, -| inhibition, => induced expression, =| repressed expression, --- binding, -+- dissociation, ..> indirect effect, -/- lost interaction, ... state change.
- beta-Lactam antibiotics -| Dip510_000677 [acrB]

## Genes
- Dip510_000677: HAE1 family hydrophobic/amphiphilic exporter-1 [K18138]
